Target: Cacng5
Organism: Rattus norvegicus (translated from human by orthology)
Evidence: text mining, prediction, high-throughput screens or automatic expansion of pathway diagrams; not curated as such by hand
Identifier: Q8VHW8
Protein name: Voltage-dependent calcium channel gamma-5 subunit

Text-mined or predicted regulation:
1. Transcription factors without a cited paper, each regulates transcription of Cacng5: A0A8I5ZMQ8, Egr1, Tfap2c [PAZAR, DoRothEA confidence D]